5-methoxycarbonylmethyl-2-thiouridine-tRNA biosynthesis in Debaryomyces fabryi

Class: tRNA modification. Proteins placed by automatic annotation (unreviewed entries).

Member: tRNA carboxymethyluridine synthase (EC 2.3.1.311). Genes: AC631_01687 (A0A0V1Q204)
  uridine(34) in tRNA + acetyl-CoA + S-adenosyl-L-methionine + H2O = 5-(carboxymethyl)uridine(34) in tRNA + 5'-deoxyadenosine + L-methionine + CoA + 2 H(+) [RHEA:61020]
Other members. Genes: UBA4 (AC631_05353, A0A0V1PRU0), AC631_05346 (A0A0V1PSB9), NCS6 (AC631_02958, A0A0V1PYD6), URM1 (AC631_02760, A0A0V1PZB3), AC631_02271 (A0A0V1Q0Q4), AC631_01424 (A0A0V1Q2R2), AC631_01164 (A0A0V1Q3U3), AC631_00586 (A0A0V1Q525), NCS2 (AC631_00278, A0A0V1Q694)
